Organism: Hordeum vulgare
Source: MapMan bin assignment (PLAZA 5.0)

Genes assigned to this bin (3):
- Horvu_MOREX_1H01G353100
- Horvu_MOREX_2H01G682100
- Horvu_MOREX_3H01G502000

MapMan bin: Amino acid metabolism > biosynthesis > serine family > glycine > serine hydroxymethyltransferase (SHM)
Identifier: 4.1.4.3.1
Parent bin: Amino acid metabolism > biosynthesis > serine family > glycine
